Pathway: Inositol phosphate metabolism - Enterococcus raffinosus
KEGG pathway eraf00562
Organism: Enterococcus raffinosus (Prokaryotes > Bacteria > Bacilli > Enterococcus)
The steps and any description are KEGG's general ones. This genome's genes are matched to them by orthology.
Class: Metabolism > Carbohydrate metabolism

## Reactions
* 1D-myo-Inositol 3-phosphate => myo-Inositol. 1D-myo-Inositol 3-phosphate + H2O <=> myo-Inositol + Orthophosphate (R01187, EC 3.1.3.25). Catalysed by myo-inositol-1(or 4)-monophosphatase: J9537_08105.
* Inositol 1-phosphate => myo-Inositol. Inositol 1-phosphate + H2O <=> myo-Inositol + Orthophosphate (R01185, EC 3.1.3.25). Catalysed by myo-inositol-1(or 4)-monophosphatase: J9537_08105.
* myo-Inositol <=> 2,4,6/3,5-Pentahydroxycyclohexanone. myo-Inositol + NAD+ <=> 2,4,6/3,5-Pentahydroxycyclohexanone + NADH + H+ (R01183, EC 1.1.1.18). Catalysed by myo-inositol 2-dehydrogenase / D-chiro-inositol 1-dehydrogenase: J9537_02865.
* Glycerone phosphate => D-Glyceraldehyde 3-phosphate. D-Glyceraldehyde 3-phosphate <=> Glycerone phosphate (R01015, EC 5.3.1.1). Catalysed by triosephosphate isomerase (TIM): J9537_06055, J9537_18260.
* myo-Inositol 4-phosphate => myo-Inositol. myo-Inositol 4-phosphate + H2O <=> myo-Inositol + Orthophosphate (R01186, EC 3.1.3.25). Catalysed by myo-inositol-1(or 4)-monophosphatase: J9537_08105.
* 1D-chiro-Inositol <=> 1-Keto-D-chiro-inositol. 1D-chiro-Inositol + NAD+ <=> 1-Keto-D-chiro-inositol + NADH + H+ (R09951, EC 1.1.1.369). Catalysed by myo-inositol 2-dehydrogenase / D-chiro-inositol 1-dehydrogenase: J9537_02865.
* scyllo-Inositol <=> 2,4,6/3,5-Pentahydroxycyclohexanone. scyllo-Inositol + NADP+ <=> 2,4,6/3,5-Pentahydroxycyclohexanone + NADPH + H+ (R09954, EC 1.1.1.-). Catalysed by scyllo-inositol 2-dehydrogenase (NADP+): J9537_16190.
